Alpha-ribazole biosynthesis in Friedmanniella luteola

Class: Nucleoside biosynthesis. Proteins placed by automatic annotation (unreviewed entries).

Sub-pathway: alpha-ribazole from 5,6-dimethylbenzimidazole
Step 1 of 2: nicotinate-nucleotide--dimethylbenzimidazole phosphoribosyltransferase (EC 2.4.2.21). Genes: cobT (SAMN04488543_4168, A0A1H2A296)
  5,6-dimethylbenzimidazole + nicotinate beta-D-ribonucleotide = alpha-ribazole 5'-phosphate + nicotinate + H(+) [RHEA:11196]
